One subsystem of EMBL GEMs Actinomadura chibensis NBRC 106107, a genome-scale metabolic model of Actinomadura chibensis NBRC 106107: 14 reactions and 25 genes.
The model file names no subsystems; reactions are grouped by the subsystem or pathway that their identifiers have in BiGG, VMH, KEGG or MetaCyc, so a group may be only a fragment of its pathway.

- L-Aspartate + ATP ⇌ 4-Phospho-L-aspartate + ADP in the cytosol. Aspartate kinase (EC 2.7.2.4), encoded by WP_067894068.1.
- L-Aspartate 4-semialdehyde + Nicotinamide adenine dinucleotide phosphate + Phosphate ⇌ 4-Phospho-L-aspartate + H+ + Nicotinamide adenine dinucleotide phosphate - reduced in the cytosol. Aspartate-semialdehyde dehydrogenase (EC 1.2.1.11), encoded by WP_067894065.1 or WP_067899809.1.
- L-Allo-threonine + Nicotinamide adenine dinucleotide phosphate ⇌ L-2-Amino-3-oxobutanoate + H+ + Nicotinamide adenine dinucleotide phosphate - reduced in the cytosol. L-allo-threonine dehydrogenase (EC 1.1.1.381), encoded by WP_067892325.1 or WP_067898756.1.
- L-Homoserine + Nicotinamide adenine dinucleotide phosphate ⇌ L-Aspartate 4-semialdehyde + H+ + Nicotinamide adenine dinucleotide phosphate - reduced in the cytosol. Homoserine dehydrogenase (NADPH) (EC 1.1.1.3), encoded by WP_067905527.1.
- L-Aspartate 4-semialdehyde + Pyruvate → 2,3-Dihydrodipicolinate + H+ + 2 H2O in the cytosol. Dihydrodipicolinate synthase, encoded by WP_067885665.1 or WP_067886131.1 or WP_083980135.1.
- 2,3-Dihydrodipicolinate + H+ + Nicotinamide adenine dinucleotide phosphate - reduced → Nicotinamide adenine dinucleotide phosphate + 2,3,4,5-Tetrahydrodipicolinate in the cytosol. Dihydrodipicolinate reductase (NADPH) (EC 1.3.1.26), encoded by WP_067884265.1 or WP_067898955.1.
- H2O + Succinyl-CoA + 2,3,4,5-Tetrahydrodipicolinate → Coenzyme A + N-Succinyl-2-L-amino-6-oxoheptanedioate in the cytosol. Tetrahydrodipicolinate succinylase (EC 2.3.1.117), encoded by WP_067891068.1.
- 2-Oxoglutarate + N-Succinyl-LL-2,6-diaminoheptanedioate ⇌ L-Glutamate + N-Succinyl-2-L-amino-6-oxoheptanedioate in the cytosol. Succinyldiaminopimelate transaminase (EC 2.6.1.17), encoded by WP_067890976.1 or WP_083980247.1 or WP_083980782.1.
- ATP + L-Homoserine → ADP + H+ + O-Phospho-L-homoserine in the cytosol. Homoserine kinase (EC 2.7.1.39), encoded by WP_083981713.1.
- H2O + O-Phospho-L-homoserine → Phosphate + L-Threonine in the cytosol. Threonine synthase (EC 4.2.3.1), encoded by WP_067905525.1 or WP_067905685.1.
- H2O + N-Succinyl-LL-2,6-diaminoheptanedioate → LL-2,6-Diaminoheptanedioate + Succinate in the cytosol. Succinyl-diaminopimelate desuccinylase (EC 3.5.1.18), encoded by WP_067891075.1 or WP_067892180.1 or WP_067894681.1.
- LL-2,6-Diaminoheptanedioate ⇌ Meso-2,6-Diaminoheptanedioate in the cytosol. Diaminopimelate epimerase (EC 5.1.1.7), encoded by WP_067884403.1.
- Meso-2,6-Diaminoheptanedioate + H+ → CO2 + L-Lysine in the cytosol. Diaminopimelate decarboxylase (EC 4.1.1.20), encoded by WP_067892732.1 or WP_067905529.1.
- H+ + L-Lysine → 1,5-Diaminopentane + CO2 in the cytosol. Lysine decarboxylase (EC 4.1.1.18), encoded by WP_067892439.1.

Genes: WP_067894065.1, WP_067899809.1, WP_067894068.1, WP_067892325.1, WP_067898756.1, WP_067892732.1, WP_067905529.1, WP_067884403.1, WP_067884265.1, WP_067898955.1, WP_067885665.1, WP_067886131.1, WP_083980135.1, WP_067905527.1, WP_083981713.1, WP_067892439.1, WP_067891075.1, WP_067892180.1, WP_067894681.1, WP_067890976.1, WP_083980247.1, WP_083980782.1, WP_067891068.1, WP_067905525.1, WP_067905685.1

Subsystem: Threonine and Lysine Metabolism